Organism: Brachypodium distachyon
Source: BrachypodiumCyc table of 20230103 (computationally predicted pathway/genome database)

Reactions in order:
1. glycerone phosphate + NADH + H+ => sn-glycerol 3-phosphate + NAD+ (EC 1.1.1.8)
   enzyme: glycerol 3-phosphate dehydrogenase, encoded by Bradi1g53747, Bradi2g21150, Bradi2g52570, Bradi2g60390, Bradi2g62020
   follows step 2
2. an electron-transfer quinone + sn-glycerol 3-phosphate [in] => an electron-transfer quinol + glycerone phosphate [in] (EC 1.1.5.3; location: inner membrane (sensu Gram-negative Bacteria))
   enzyme: glycerol-3-phosphate dehydrogenase, encoded by Bradi5g03810

Genes (6): Bradi1g53747, Bradi2g21150, Bradi2g52570, Bradi2g60390, Bradi2g62020, Bradi5g03810

Pathway name: glycerol-3-phosphate shuttle

Identifier: PWY-6118
Synonyms: G3P shuttle; glycerol-3-P shuttle
Pathway class: Other
Linked pathways: glycerone phosphate -> glycolysis I (from glucose 6-phosphate)
Evidence in the reference record: computational, experimental
References: PMID 2719977

Summary (from the reference record of this pathway):
The rates of oxidation and reduction of NAD and NADH must be balanced for the continuation of both catabolism and anabolism. NADH, produced in the cytosol during glycolysis, need to be oxidized to NAD+. The net NADH oxidation process in the cell occurs primarily via mitochondrial respiration. However, NADH cannot traverse the inner mitochondrial membrane [PMID 16661409]. Therefore, cytosolic reducing equivalents must be transferred to the mitochondria through metabolite shuttles that operate between the two compartments. One such shuttle is the glycerol-3-phosphate shuttle (G3P shuttle). This shuttle involves the combined actions of a cytoplasmic glycerol-3-phosphate dehydrogenase (NAD+) (EC 1.1.1.8) and a FAD-dependent mitochondrial glycerol-3-phosphate dehydrogenase (EC 1.1.5.3). The cytosolic enzyme consumes NADH during the conversion of dihydroxyacetone phosphate to sn-glycerol-3-phosphate, which can pass through the permeable mitochondrial outer membrane. sn-glycerol-3-phosphate is then reoxidized to dihydroxyacetone phosphate at the outer surface of the inner mitochondrial membrane by the mitochondrial FAD-dependent enzyme, which donates the electrons to the mitochondrial quinone pool. The dihydroxyacetone phosphate is subsequently channeled back to the cytosol. The shuttle operates in yeast, animals and plants [PMID 16415206].
